Chlorella Ohadii GEM (fayazsoleymani/c_ohadii_GEM): phylloquinol biosynthesis
Organism: Chlorella ohadii
3 reactions and 3 genes.
The model file names no subsystems; reactions are grouped by the subsystem or pathway that their identifiers have in BiGG, VMH, KEGG or MetaCyc, so a group may be only a fragment of its pathway.

1. demethylphylloquinol methyltransferase (RXN-7569), EC 2.1.1.329
   demethylphylloquinol [mitochondrion] + S-adenosyl-L-methionine [mitochondrion] + 0.000184888 prot_KAI7836238.1 [0] -> phylloquinol [mitochondrion] + H+ [mitochondrion] + S-adenosyl-L-homocysteine [mitochondrion]
   Genes: KAI7838169.1

2. 1,4-dihydroxy-2-naphthoate phytyltransferase;DHNA phytyl transferase (RXN-7568), EC 2.5.1.130
   2-carboxy-1,4-naphthoquinone + H+ + phytyl diphosphate -> demethylphylloquinone + diphosphate + CO2  (endoplasmicReticulum)
   Genes: KAI7842330.1

3. demethylphylloquinone dehydrogenase (RXN-17007), EC 1.6.5.12
   H+ [chloroplast] + NADPH [chloroplast] + demethylphylloquinone [chloroplast] + 1.03636e-05 prot_KAI7845588.1 [0] -> NADP+ [chloroplast] + demethylphylloquinol [chloroplast]
   Genes: KAI7840189.1